One subsystem of Gut microbiome atlas model msp_1887, a genome-scale metabolic model of unclassified Sutterella (metagenomic species pangenome msp_1887): 32 reactions.
The model file names no subsystems; reactions are grouped by the subsystem or pathway that their identifiers have in BiGG, VMH, KEGG or MetaCyc, so a group may be only a fragment of its pathway.

1. Acetyl-CoA:carbon-dioxide ligase (ADP-forming), EC 6.4.1.2
   ATP + Acetyl-CoA + H2CO3 <=> ADP + Phosphate + H+ + Malonyl-CoA  (cytosol)

2. Palmitate:CoA ligase (AMP-forming), EC 6.2.1.3
   ATP + CoA + H+ + Palmitate => PPi + AMP + Palmitoyl-CoA  (cytosol)

3. Butyryl-[acyl-carrier protein]:malonyl-CoA, EC 1.3.1.9, 2.3.1.86
   NADH + H+ + But-2-enoyl-[acyl-carrier protein] => NAD + Butyryl-ACP  (cytosol)

4. butyryl-[acyl-carrier protein]:malonyl-[acyl-carrier-protein], EC 2.3.1.41, 2.3.1.85, 2.3.1.86, 2.3.1.179, 2.3.1.180
   H+ + Butyryl-ACP + Malonyl-acyl-carrierprotein- => CO2 + 3-Oxohexanoyl-[acp] + ACP  (cytosol)

5. (3R)-3-Hydroxyhexanoyl-[acyl-carrier-protein]:NADP+ oxidoreductase, EC 1.1.1.100, 2.3.1.85, 2.3.1.86
   NADPH + H+ + 3-Oxohexanoyl-[acp] => NADP + D-3-Hydroxyhexanoyl-[acp]  (cytosol)

6. Tetradecanoyl-[acyl-carrier protein]:malonyl-CoA, EC 1.3.1.9, 2.3.1.86
   NADH + H+ + (2E)-Tetradecenoyl-[acp] => NAD + Myristoyl-ACP  (cytosol)

7. Tetradecanoyl-[acyl-carrier protein]:malonyl-[acyl-carrier-protein], EC 2.3.1.41, 2.3.1.85, 2.3.1.86, 2.3.1.179, 2.3.1.180
   H+ + Myristoyl-ACP + Malonyl-acyl-carrierprotein- => CO2 + 3-oxohexadecanoyl-acp + ACP  (cytosol)

8. (3R)-3-Hydroxypalmitoyl-[acyl-carrier-protein]:NADP+ oxidoreductase, EC 1.1.1.100, 2.3.1.85, 2.3.1.86
   NADPH + H+ + 3-oxohexadecanoyl-acp => NADP + R-3-hydroxypalmitoyl-acyl-carrierprotein-  (cytosol)

9. Dodecanoyl-[acyl-carrier protein]:malonyl-CoA, EC 1.3.1.9, 2.3.1.86
   NADH + H+ + (2E)-Dodecenoyl-[acp] => NAD + Dodecanoyl-ACP  (cytosol)

10. dodecanoyl-[acyl-carrier-protein]:malonyl-[acyl-carrier-protein], EC 2.3.1.41, 2.3.1.85, 2.3.1.86, 2.3.1.179, 2.3.1.180
   H+ + Dodecanoyl-ACP + Malonyl-acyl-carrierprotein- => CO2 + 3-oxotetradecanoyl-acp + ACP  (cytosol)

11. (3R)-3-Hydroxytetradecanoyl-[acyl-carrier-protein]:NADP+, EC 1.1.1.100, 2.3.1.85, 2.3.1.86
   NADPH + H+ + 3-oxotetradecanoyl-acp => NADP + HMA  (cytosol)

12. Octanoyl-[acyl-carrier protein]:malonyl-CoA, EC 1.3.1.9, 2.3.1.86
   NADH + H+ + (2E)-Octenoyl-[acp] => NAD + Octanoyl-ACP  (cytosol)

13. Octanoyl-[acyl-carrier protein]:malonyl-[acyl-carrier-protein], EC 2.3.1.41, 2.3.1.85, 2.3.1.86, 2.3.1.179, 2.3.1.180
   H+ + Octanoyl-ACP + Malonyl-acyl-carrierprotein- => CO2 + 3-oxodecanoyl-acp + ACP  (cytosol)

14. (3R)-3-Hydroxydecanoyl-[acyl-carrier-protein]:NADP+ oxidoreductase, EC 1.1.1.100, 2.3.1.85, 2.3.1.86
   NADPH + H+ + 3-oxodecanoyl-acp => NADP + (R)-3-Hydroxydecanoyl-[acyl-carrier protein]  (cytosol)

15. Hexanoyl-[acyl-carrier protein]:malonyl-CoA, EC 1.3.1.9, 2.3.1.86
   NADH + H+ + (2E)-Hexenoyl-[acp] => NAD + Hexanoyl-ACP  (cytosol)

16. hexanoyl-[acyl-carrier protein]:malonyl-[acyl-carrier-protein], EC 2.3.1.41, 2.3.1.85, 2.3.1.86, 2.3.1.179, 2.3.1.180
   H+ + Hexanoyl-ACP + Malonyl-acyl-carrierprotein- => CO2 + 3-oxooctanoyl-acp + ACP  (cytosol)

17. (3R)-3-Hydroxyoctanoyl-[acyl-carrier-protein]:NADP+ oxidoreductase, EC 1.1.1.100, 2.3.1.85, 2.3.1.86
   NADPH + H+ + 3-oxooctanoyl-acp => NADP + (R)-3-Hydroxyoctanoyl-[acyl-carrier protein]  (cytosol)

18. Decanoyl-[acyl-carrier protein]:malonyl-CoA, EC 1.3.1.9, 2.3.1.86
   NADH + H+ + (2E)-Decenoyl-[acp] => NAD + Decanoyl-ACP  (cytosol)

19. Decanoyl-[acyl-carrier protein]:malonyl-[acyl-carrier-protein], EC 2.3.1.41, 2.3.1.85, 2.3.1.86, 2.3.1.179, 2.3.1.180
   H+ + Decanoyl-ACP + Malonyl-acyl-carrierprotein- => CO2 + 3-oxododecanoyl-acp + ACP  (cytosol)

20. (3R)-3-Hydroxydodecanoyl-[acyl-carrier-protein]:NADP+ oxidoreductase, EC 1.1.1.100, 2.3.1.85, 2.3.1.86
   NADPH + H+ + 3-oxododecanoyl-acp => NADP + D-3-Hydroxydodecanoyl-[acp]  (cytosol)

21. Hexadecanoyl-[acyl-carrier protein]:malonyl-CoA, EC 1.3.1.9, 2.3.1.86
   NADH + H+ + (2E)-Hexadecenoyl-[acp] => NAD + hexadecanoyl-acp  (cytosol)

22. (3R)-3-Hydroxybutanoyl-[acyl-carrier protein]:NADP+ oxidoreductase, EC 1.1.1.100, 2.3.1.85, 2.3.1.86
   NADP + (R)-3-Hydroxybutanoyl-[acyl-carrier protein] <=> NADPH + H+ + Acetoacetyl-ACP  (cytosol)

23. Acyl-[acyl-carrier-protein]:malonyl-[acyl-carrier-protein], EC 2.3.1.41, 2.3.1.85, 2.3.1.86, 2.3.1.179, 2.3.1.180
   H+ + Malonyl-acyl-carrierprotein- + Acetyl-ACP => CO2 + Acetoacetyl-ACP + ACP  (cytosol)

24. Tetradecanoyl-[acyl-carrier protein]:malonyl-CoA, EC 1.3.1.10, 2.3.1.85
   NADPH + H+ + (2E)-Tetradecenoyl-[acp] => NADP + Myristoyl-ACP  (cytosol)

25. Octanoyl-[acyl-carrier protein]:malonyl-CoA, EC 1.3.1.10, 2.3.1.85
   NADPH + H+ + (2E)-Octenoyl-[acp] => NADP + Octanoyl-ACP  (cytosol)

26. Butyryl-[acyl-carrier protein]:malonyl-CoA, EC 1.3.1.10
   NADPH + H+ + But-2-enoyl-[acyl-carrier protein] => NADP + Butyryl-ACP  (cytosol)

27. Hexadecanoyl-[acyl-carrier protein:malonyl-CoA, EC 1.3.1.10, 2.3.1.85
   NADPH + H+ + (2E)-Hexadecenoyl-[acp] => NADP + hexadecanoyl-acp  (cytosol)

28. Dodecanoyl-[acyl-carrier protein]: malonyl-CoA, EC 1.3.1.10, 2.3.1.85
   NADPH + H+ + (2E)-Dodecenoyl-[acp] => NADP + Dodecanoyl-ACP  (cytosol)

29. Decanoyl-[acyl-carrier protein]:malonyl-CoA, EC 1.3.1.10, 2.3.1.85
   NADPH + H+ + (2E)-Decenoyl-[acp] => NADP + Decanoyl-ACP  (cytosol)

30. Hexanoyl-[acyl-carrier protein]:oxoacyl- and enoyl-reducing and, EC 1.3.1.10, 2.3.1.85
   NADPH + H+ + (2E)-Hexenoyl-[acp] => NADP + Hexanoyl-ACP  (cytosol)

31. 3oxoacyl-acp reductase (c18:0), EC 1.1.1.100
   NADPH + H+ + 3-Oxostearoyl-[acp] => NADP + 3-Hydroxystearoyl-[acp]  (cytosol)

32. rxn07579, EC 1.3.1.-
   NADH + H+ + (2E)-Octadecenoyl-[acp] => NAD + Stearoyl-[acyl-carrier protein]  (cytosol)

Subsystem: Fatty acid biosynthesis